# Coenzyme metabolism > molybdenum cofactor biosynthesis > molybdopterin biosynthesis > molybdopterin synthase complex

Organism: Brassica oleracea
Source: MapMan bin assignment (PLAZA 5.0)

Coenzyme metabolism > molybdenum cofactor biosynthesis > molybdopterin biosynthesis > molybdopterin synthase complex > catalytic component CNX6 (3):
- BolSC21t60259H
- BolC4t22102H
- BolC4t28578H

Coenzyme metabolism > molybdenum cofactor biosynthesis > molybdopterin biosynthesis > molybdopterin synthase complex > sulfur carrier component CNX7 (2):
- BolC2t10291H
- BolC9t56496H

Identifier: 7.1.2.2
Parent bin: Coenzyme metabolism > molybdenum cofactor biosynthesis > molybdopterin biosynthesis
Child terms with annotated genes: Coenzyme metabolism > molybdenum cofactor biosynthesis > molybdopterin biosynthesis > molybdopterin synthase complex > catalytic component CNX6 (3); Coenzyme metabolism > molybdenum cofactor biosynthesis > molybdopterin biosynthesis > molybdopterin synthase complex > sulfur carrier component CNX7 (2)
